Response to salinity

Organism: Asparagus officinalis
Source: Plant Reactome R-AOF-9638808

Inferred computationally, by protein orthology, from the curated rice pathway; names of forms and residue numbers follow that pathway's proteins.

Part of: Responses to stimuli: abiotic stimuli and stresses
Sub-pathways:
- Abscisic acid (ABA) mediated signaling
- TF network involved in salinity response

Members (sub-pathways included) (11): A4U43_C02F19170, LOC109820888, LOC109827871, LOC109829575, LOC109831524, LOC109832771, LOC109833573, LOC109834193, LOC109847823, LOC109848104, LOC109850068